Protoheme biosynthesis in Robiginitalea myxolifaciens

Class: Porphyrin-containing compound metabolism. Proteins placed by automatic annotation (unreviewed entries).

Sub-pathway: protoheme from protoporphyrin-IX
Step 1 of 1: protoporphyrin ferrochelatase (EC 4.98.1.1); coproporphyrin ferrochelatase (EC 4.99.1.9). Genes: hemH (SAMN04490243_1030, A0A1I6G0M2)
  heme b + 2 H(+) = protoporphyrin IX + Fe(2+) [RHEA:22584]
  Fe-coproporphyrin III + 2 H(+) = coproporphyrin III + Fe(2+) [RHEA:49572]
